Oxidative phosphorylation in Streptomyces caatingaensis

Class: Energy metabolism. Proteins placed by automatic annotation (unreviewed entries).

Member: cytochrome-c oxidase (EC 7.1.1.9). Genes: AC230_08875 (A0A0K9XI89), AC230_06725 (A0A0K9XJD3)
  4 Fe(II)-[cytochrome c] + O2 + 8 H(+)(in) = 4 Fe(III)-[cytochrome c] + 2 H2O + 4 H(+)(out) [RHEA:11436]
